Organism: Rattus norvegicus

Inferred computationally, by protein orthology, from the curated human pathway; names of forms and residue numbers follow that pathway's proteins.

Steps:

(1) TP53 binds ZNF385A
Reaction: p-S15,S20-TP53 Tetramer + Zfp385a => p-S15,S20-TP53 Tetramer:ZNF385A
Takes place in: nucleoplasm
Where:
  p-S15,S20-TP53 Tetramer = complex of 4 p-S15,S20-TP53 (Tp53)
  p-S15,S20-TP53 (Tp53): with O-phospho-L-serine at 20, O-phospho-L-serine at 15
  p-S15,S20-TP53 Tetramer:ZNF385A = complex of p-S15,S20-TP53 Tetramer, Zfp385a
PMID: 17719541
Follows, from another pathway: CHEK2 phosphorylates TP53; CHEK1 phosphorylates TP53; PLK3 phosphorylates TP53

Genes (2): Tp53, Zfp385a

These steps make up the pathway: Transcriptional activation of cell cycle inhibitor p21
Reactome R-RNO-69895

Parent pathway: Transcriptional activation of p53 responsive genes

PMID: 8242752